Hyaluronan biosynthesis in Oceanodroma tethys

Class: Glycan biosynthesis. Proteins placed by automatic annotation (unreviewed entries).

Member: hyaluronan synthase (EC 2.4.1.212). Genes: Has2 (HYDTET_R11490, A0A7K9MU14)
  [hyaluronan](n) + UDP-N-acetyl-alpha-D-glucosamine = N-acetyl-beta-D-glucosaminyl-(1->4)-[hyaluronan](n) + UDP + H(+) [RHEA:20465]
  N-acetyl-beta-D-glucosaminyl-(1->4)-[hyaluronan](n) + UDP-alpha-D-glucuronate = [hyaluronan](n+1) + UDP + H(+) [RHEA:12528]
